Organism: Rhizoclosmatium globosum. Proteins placed by automatic annotation (unreviewed entries).

Other members. Genes: BCR33DRAFT_664309 (A0A1Y2BN53), BCR33DRAFT_754749 (A0A1Y2BRV5)

Pathway: protein neddylation (protein modification) in Rhizoclosmatium globosum.
